MapMan bin: Protein biosynthesis > ribosome biogenesis > large ribosomal subunit (LSU) > LSU processome
Species: Oropetium thomaeum
Database: MapMan bin assignment (PLAZA 5.0)
Identifier: 17.1.2.2
Parent bin: Protein biosynthesis > ribosome biogenesis > large ribosomal subunit (LSU)
Child terms with annotated genes: Protein biosynthesis > ribosome biogenesis > large ribosomal subunit (LSU) > LSU processome > pre-60S ribosomal subunit nuclear assembly (24); Protein biosynthesis > ribosome biogenesis > large ribosomal subunit (LSU) > LSU processome > pre-60S ribosomal subunit nuclear export (9); Protein biosynthesis > ribosome biogenesis > large ribosomal subunit (LSU) > LSU processome > 60S ribosomal subunit cytoplasmic maturation (10)

Protein biosynthesis > ribosome biogenesis > large ribosomal subunit (LSU) > LSU processome > pre-60S ribosomal subunit nuclear assembly (24):
Ot_Chr10_g17070, Ot_Chr1_g20968, Ot_Chr1_gn31053, Ot_Chr2_g05587, Ot_Chr2_g06234, Ot_Chr2_gn32184, Ot_Chr3_g12605, Ot_Chr4_g01353, Ot_Chr4_g08105, Ot_Chr4_g19721, Ot_Chr4_g27218, Ot_Chr5_g03043, Ot_Chr5_g03475, Ot_Chr5_g03882, Ot_Chr5_g05310, Ot_Chr5_gn36140, Ot_Chr7_g13422, Ot_Chr7_g16757, Ot_Chr7_g27975, Ot_Chr9_g02335, Ot_Chr9_g20355, Ot_Chr9_g23646, Ot_Un81_g15507, Ot_Un97_gn41170

Protein biosynthesis > ribosome biogenesis > large ribosomal subunit (LSU) > LSU processome > pre-60S ribosomal subunit nuclear export (9):
Ot_Chr1_g19964, Ot_Chr1_g09354, Ot_Chr1_g20126, Ot_Chr10_g26127, Ot_Chr4_g23602, Ot_Chr5_gn36005, Ot_Chr9_g14443, Ot_Chr4_g25113, Ot_Chr5_g05371

Protein biosynthesis > ribosome biogenesis > large ribosomal subunit (LSU) > LSU processome > 60S ribosomal subunit cytoplasmic maturation (10):
Ot_Chr10_g18270, Ot_Chr1_g19192, Ot_Chr2_g16225, Ot_Chr3_g18001, Ot_Chr4_g08305, Ot_Chr4_g22578, Ot_Chr4_gn35000, Ot_Chr6_g01316, Ot_Chr7_g10403, Ot_Chr9_g13676
